Organism: Coffea canephora
Source: MapMan bin assignment (PLAZA 5.0)

Genes assigned to this bin (1):
- Cc09_g03970

MapMan bin: RNA biosynthesis > RNA polymerase I-dependent transcription > transcription initiation factor (CCG/MEE12)
Identifier: 15.2.3
Parent bin: RNA biosynthesis > RNA polymerase I-dependent transcription
